Legionellosis - Legionella micdadei
KEGG pathway tmc05134
Organism: Legionella micdadei (Prokaryotes > Bacteria > other Gammaproteobacteria > Legionella)
Derived from the reference map by orthology, which does not show that the pathway is active here.
Class: Human Diseases > Infectious disease: bacterial

Genes:
enhC (LMI_2478): Enhanced entry protein EnhC [TPR domain][sel1-domain][B-lactamase] [K15474]
lvhB (LMI_2975): LvhB2 protein [K03197]
groL (LMI_2389): 60 kDa chaperonin [K04077; EC 5.6.1.7]
sdhA (LMI_0282): Succinate dehydrogenase flavoprotein subunit [K00239; EC 1.3.5.1]
lepA (LMI_2336): GTP-binding protein lepA [K03596]
fla (LMI_1540): Flagellin [K02406]
